# Glutathione metabolism - Tsukamurella sp. PLM1
KEGG pathway tsd00480
Organism: Tsukamurella sp. PLM1 (Prokaryotes > Bacteria > Actinomycetota > Tsukamurella)
Derived from the reference map by orthology, which does not show that the pathway is active here.
Class: Metabolism > Metabolism of other amino acids

## Reactions
  L-Glutamate => gamma-L-Glutamyl-L-cysteine. ATP + L-Glutamate + L-Cysteine <=> ADP + Orthophosphate + gamma-L-Glutamyl-L-cysteine (R00894, EC 6.3.2.2). Catalysed by glutamate---cysteine ligase / carboxylate-amine ligase: MTP03_41990.
  5-Oxoproline => L-Glutamate. ATP + 5-Oxoproline + 2 H2O <=> ADP + Orthophosphate + L-Glutamate (R00251, EC 3.5.2.9). Catalysed by 5-oxoprolinase (ATP-hydrolysing) subunit A: MTP03_05110.
  Glutathione => Glutathione disulfide. Hydrogen peroxide + 2 Glutathione <=> Glutathione disulfide + 2 H2O (R00274, EC 1.11.1.9). Catalysed by glutathione peroxidase: MTP03_40760.
  Glutathione => Cys-Gly + L-Glutamate. Glutathione + H2O <=> Cys-Gly + L-Glutamate (R00494, EC 3.4.19.13). Catalysed by gamma-glutamyltranspeptidase / glutathione hydrolase: MTP03_28700.
  Cys-Gly => Glycine + L-Cysteine. Cys-Gly + H2O <=> L-Cysteine + Glycine (R00899, EC 3.4.11.1, 3.4.11.2). Catalysed by leucyl aminopeptidase: MTP03_30720; aminopeptidase N: MTP03_15920.
  Glutathione + L-Amino acid => (5-L-Glutamyl)-L-amino acid + Cys-Gly. Glutathione + L-Amino acid <=> Cys-Gly + (5-L-Glutamyl)-L-amino acid (R01262, EC 2.3.2.2). Catalysed by gamma-glutamyltranspeptidase / glutathione hydrolase: MTP03_28700.
  R-S-Glutathione => R-S-Cysteinylglycine + L-Glutamate. R-S-Glutathione + H2O <=> R-S-Cysteinylglycine + L-Glutamate (R03916, EC 2.3.2.2). Catalysed by gamma-glutamyltranspeptidase / glutathione hydrolase: MTP03_28700.
  R-S-Cysteinylglycine => S-Substituted L-cysteine + Glycine. R-S-Cysteinylglycine + H2O <=> S-Substituted L-cysteine + Glycine (R04951, EC 3.4.11.1, 3.4.11.2). Catalysed by leucyl aminopeptidase: MTP03_30720; aminopeptidase N: MTP03_15920.
  NADP+ => NADPH. Isocitrate + NADP+ <=> 2-Oxoglutarate + CO2 + NADPH + H+ (R00267, EC 1.1.1.42). Catalysed by isocitrate dehydrogenase: icd2 (MTP03_25330).
  NADP+ => NADPH. 6-Phospho-D-gluconate + NADP+ <=> D-Ribulose 5-phosphate + CO2 + NADPH + H+ (R01528, EC 1.1.1.44). Catalysed by 6-phosphogluconate dehydrogenase: gnD (MTP03_00050), MTP03_17510.
  NADP+ => NADPH. beta-D-Glucose 6-phosphate + NADP+ <=> D-Glucono-1,5-lactone 6-phosphate + NADPH + H+ (R02736, EC 1.1.1.363, 1.1.1.49). Catalysed by glucose-6-phosphate 1-dehydrogenase: zwf (MTP03_28450), MTP03_18090.
